IMP biosynthesis via de novo pathway in Branchiostoma lanceolatum

Class: Purine metabolism. Proteins placed by automatic annotation (unreviewed entries).

Sub-pathway: 5-amino-1-(5-phospho-D-ribosyl)imidazole from N(2)-formyl-N(1)-(5-phospho-D-ribosyl)glycinamide
Step 1 of 2: phosphoribosylformylglycinamidine synthase (EC 6.3.5.3). Genes: PFAS (BLAG_LOCUS21392, A0A8K0A3A4)
  N(2)-formyl-N(1)-(5-phospho-beta-D-ribosyl)glycinamide + L-glutamine + ATP + H2O = 2-formamido-N(1)-(5-O-phospho-beta-D-ribosyl)acetamidine + L-glutamate + ADP + phosphate + H(+) [RHEA:17129]
Step 2 of 2: phosphoribosylformylglycinamidine cyclo-ligase (EC 6.3.3.1); phosphoribosylamine--glycine ligase (EC 6.3.4.13); phosphoribosylglycinamide formyltransferase 1 (EC 2.1.2.2). Genes: GART (BLAG_LOCUS872, A0A8J9VTG7)
  2-formamido-N(1)-(5-O-phospho-beta-D-ribosyl)acetamidine + ATP = 5-amino-1-(5-phospho-beta-D-ribosyl)imidazole + ADP + phosphate + H(+) [RHEA:23032]
  5-phospho-beta-D-ribosylamine + glycine + ATP = N(1)-(5-phospho-beta-D-ribosyl)glycinamide + ADP + phosphate + H(+) [RHEA:17453]
  N(1)-(5-phospho-beta-D-ribosyl)glycinamide + (6R)-10-formyltetrahydrofolate = N(2)-formyl-N(1)-(5-phospho-beta-D-ribosyl)glycinamide + (6S)-5,6,7,8-tetrahydrofolate + H(+) [RHEA:15053]

Sub-pathway: 5-amino-1-(5-phospho-D-ribosyl)imidazole-4-carboxamide from 5-amino-1-(5-phospho-D-ribosyl)imidazole-4-carboxylate
Step 2 of 2: adenylosuccinate lyase (EC 4.3.2.2). Genes: ADSL (BLAG_LOCUS24772, A0A8K0AFB8)
  N(6)-(1,2-dicarboxyethyl)-AMP = fumarate + AMP [RHEA:16853]
  (2S)-2-[5-amino-1-(5-phospho-beta-D-ribosyl)imidazole-4-carboxamido]succinate = 5-amino-1-(5-phospho-beta-D-ribosyl)imidazole-4-carboxamide + fumarate [RHEA:23920]

Sub-pathway: IMP from 5-formamido-1-(5-phospho-D-ribosyl)imidazole-4-carboxamide
Step 1 of 1: IMP cyclohydrolase (EC 3.5.4.10); phosphoribosylaminoimidazolecarboxamide formyltransferase (EC 2.1.2.3). Genes: ATIC (BLAG_LOCUS3769, A0A8J9WGI5)
  IMP + H2O = 5-formamido-1-(5-phospho-D-ribosyl)imidazole-4-carboxamide [RHEA:18445]
  (6R)-10-formyltetrahydrofolate + 5-amino-1-(5-phospho-beta-D-ribosyl)imidazole-4-carboxamide = 5-formamido-1-(5-phospho-D-ribosyl)imidazole-4-carboxamide + (6S)-5,6,7,8-tetrahydrofolate [RHEA:22192]
  10-formyldihydrofolate + 5-amino-1-(5-phospho-beta-D-ribosyl)imidazole-4-carboxamide = 5-formamido-1-(5-phospho-D-ribosyl)imidazole-4-carboxamide + 7,8-dihydrofolate [RHEA:59144]

Sub-pathway: N(1)-(5-phospho-D-ribosyl)glycinamide from 5-phospho-alpha-D-ribose 1-diphosphate
Step 1 of 2: amidophosphoribosyltransferase (EC 2.4.2.14). Genes: PPAT (BLAG_LOCUS20836, A0A8K0EYS0)
  5-phospho-beta-D-ribosylamine + L-glutamate + diphosphate = 5-phospho-alpha-D-ribose 1-diphosphate + L-glutamine + H2O [RHEA:14905]

Not placed at a step:
Other members. Genes: PFAS (BLAG_LOCUS21392, A0A8K0A4I5), PAICS (BLAG_LOCUS22884, A0A8K0AB12)
